Organism: Salinimicrobium sediminis. Proteins placed by automatic annotation (unreviewed entries).

Sub-pathway: protoheme from protoporphyrin-IX
Step 1 of 1: protoporphyrin ferrochelatase (EC 4.98.1.1); coproporphyrin ferrochelatase (EC 4.99.1.9). Genes: hemH (SAMN06296241_1035, A0A285X2C2)
  heme b + 2 H(+) = protoporphyrin IX + Fe(2+) [RHEA:22584]
  Fe-coproporphyrin III + 2 H(+) = coproporphyrin III + Fe(2+) [RHEA:49572]

Pathway: protoheme biosynthesis (porphyrin-containing compound metabolism) in Salinimicrobium sediminis.
